Organism: Roseovarius litoreus. Proteins placed by automatic annotation (unreviewed entries).

Sub-pathway: FAD from FMN
Step 1 of 1: FAD synthase (EC 2.7.7.2); riboflavin kinase (EC 2.7.1.26). Genes: SAMN05443432_10682 (A0A1M7HPG5)
  FMN + ATP + H(+) = FAD + diphosphate [RHEA:17237]
  riboflavin + ATP = FMN + ADP + H(+) [RHEA:14357]

Pathway: FAD biosynthesis (cofactor biosynthesis) in Roseovarius litoreus.
